Lipoprotein biosynthesis (signal peptide cleavage) in Tahibacter aquaticus

Class: Protein modification. Proteins placed by automatic annotation (unreviewed entries).

Other members. Genes: lspA (DFR29_107108, A0A4R6YWT4)
